ubiquinol-8 biosynthesis (prokaryotic) in Halopteris paniculata
Subsystem of phaeogem Halopteris paniculata, a genome-scale metabolic model of Halopteris paniculata. It holds 3 reactions and 4 genes.

- 2-methoxy-6-(all-trans-octaprenyl)phenol + dioxygen + NADPH + H+ => 2-methoxy-6-all trans-octaprenyl-1,4-benzoquinol + H2O + NADP+ in the cytosol. 2-OCTAPRENYL-6-METHOXYPHENOL-HYDROX-RXN, encoded by H_paniculata_contig53989_12826_1.
- S-adenosyl-L-methionine + 2-methoxy-6-all trans-octaprenyl-1,4-benzoquinol => H+ + S-adenosyl-L-homocysteine + 6-methoxy-3-methyl-2-all-trans-octaprenyl-1,4-benzoquinol in the cytosol. 2-Octaprenyl-6-methoxy-benzoquinol methylase, encoded by H_paniculata_contig1251_1578_1.
- all-trans-octaprenyl diphosphate + 4-Hydroxybenzoate => 4-hydroxy-3-octaprenylbenzoate + diphosphate in the cytosol. Hydroxybenzoate octaprenyltransferase, encoded by (H_paniculata_contig1813_4395_1) or (H_paniculata_contig6515_14362_1).

Genes: H_paniculata_contig53989_12826_1, H_paniculata_contig1251_1578_1, H_paniculata_contig1813_4395_1, H_paniculata_contig6515_14362_1